Organism: Calamus simplicifolius
Source: MapMan bin assignment (PLAZA 5.0)

Oxygenase (21):
CALSI_Maker00001675, CALSI_Maker00001735, CALSI_Maker00006889, CALSI_Maker00008268, CALSI_Maker00010427, CALSI_Maker00020859, CALSI_Maker00023455, CALSI_Maker00024269, CALSI_Maker00027307, CALSI_Maker00027310, CALSI_Maker00030761, CALSI_Maker00031504, CALSI_Maker00033467, CALSI_Maker00039186, CALSI_Maker00039195, CALSI_Maker00039531, CALSI_Maker00044376, CALSI_Maker00047050, CALSI_Maker00047056, CALSI_Maker00047059, CALSI_Maker00048114

Kinase (2):
CALSI_Maker00033422, CALSI_Maker00033593

Multifunctional pyrophosphorylase (1):
CALSI_Maker00013187

MapMan bin: Carbohydrate metabolism > nucleotide sugar biosynthesis > UDP-D-glucuronic acid biosynthesis > myo-inositol oxidation pathway (MIOP)
Identifier: 3.13.3.2
Parent bin: Carbohydrate metabolism > nucleotide sugar biosynthesis > UDP-D-glucuronic acid biosynthesis
Child terms with annotated genes: Carbohydrate metabolism > nucleotide sugar biosynthesis > UDP-D-glucuronic acid biosynthesis > myo-inositol oxidation pathway (MIOP) > myo-inositol oxygenase (21); Carbohydrate metabolism > nucleotide sugar biosynthesis > UDP-D-glucuronic acid biosynthesis > myo-inositol oxidation pathway (MIOP) > D-glucuronic acid kinase (2); Carbohydrate metabolism > nucleotide sugar biosynthesis > UDP-D-glucuronic acid biosynthesis > myo-inositol oxidation pathway (MIOP) > multifunctional UDP-monosaccharide pyrophosphorylase (1)
